Galactose metabolism in Oreochromis niloticus

Class: Carbohydrate metabolism. Proteins placed by automatic annotation (unreviewed entries).

Member: aldose 1-epimerase (EC 5.1.3.3). Genes: galm (I3K610)
  alpha-D-glucose = beta-D-glucose [RHEA:10264]
  alpha-D-galactose = beta-D-galactose [RHEA:28675]
Member: UDP-glucose--hexose-1-phosphate uridylyltransferase (EC 2.7.7.12). Genes: galt (I3J8L7)
  alpha-D-galactose 1-phosphate + UDP-alpha-D-glucose = alpha-D-glucose 1-phosphate + UDP-alpha-D-galactose [RHEA:13989]
Member: UDP-glucose 4-epimerase (EC 5.1.3.2); UDP-N-acetylglucosamine 4-epimerase (EC 5.1.3.7). Genes: gale (I3JN19)
  UDP-alpha-D-glucose = UDP-alpha-D-galactose [RHEA:22168]
  UDP-N-acetyl-alpha-D-glucosamine = UDP-N-acetyl-alpha-D-galactosamine [RHEA:20517]
